Organism: Eragrostis curvula
Source: MapMan bin assignment (PLAZA 5.0)

Genes assigned to this bin (1):
- EJB05_42053

MapMan bin: Protein biosynthesis > ribosome biogenesis > large ribosomal subunit (LSU) > LSU processome > 60S ribosomal subunit cytoplasmic maturation > maturation factor (REIL)
Identifier: 17.1.2.2.3.2
Parent bin: Protein biosynthesis > ribosome biogenesis > large ribosomal subunit (LSU) > LSU processome > 60S ribosomal subunit cytoplasmic maturation
